Organism: Marchantia polymorpha
Source: MapMan bin assignment (MapMan store resource 538)

Genes assigned to this bin (1):
- mapoly0020s0016

MapMan bin: Protein biosynthesis > ribosome biogenesis > rRNA biosynthesis > rRNA processing factor (APUM23)
Identifier: 17.1.1.3
Parent bin: Protein biosynthesis > ribosome biogenesis > rRNA biosynthesis
